Pathway: Histidine metabolism - Thermoclostridium stercorarium subsp. stercorarium DSM 8532
KEGG pathway csd00340
Organism: Thermoclostridium stercorarium subsp. stercorarium DSM 8532 (Prokaryotes > Bacteria > Clostridia > Thermoclostridium)
Genes are placed on KEGG's reference pathway by orthology. The organism may not use every step.
Class: Metabolism > Amino acid metabolism

Histidine biosynthesis, PRPP => histidine (module M00026, partly present):
1. 5-Phospho-alpha-D-ribose 1-diphosphate <=> 1-(5-Phospho-D-ribosyl)-ATP. 1-(5-Phospho-D-ribosyl)-ATP + Diphosphate <=> ATP + 5-Phospho-alpha-D-ribose 1-diphosphate (R01071, EC 2.4.2.17). Catalysed by ATP phosphoribosyltransferase: Clst_2378; ATP phosphoribosyltransferase regulatory subunit: Clst_2379.
2. 1-(5-Phospho-D-ribosyl)-ATP => Phosphoribosyl-AMP. 1-(5-Phospho-D-ribosyl)-ATP + H2O <=> Phosphoribosyl-AMP + Diphosphate (R04035, EC 3.6.1.31). Catalysed by phosphoribosyl-ATP pyrophosphohydrolase: Clst_2357.
3. Phosphoribosyl-AMP => 5-(5-Phospho-D-ribosylaminoformimino)-1-(5-phosphoribosyl)-imidazole-4-carboxamide. Reaction R04037. No gene is listed for this step.
4. 5-(5-Phospho-D-ribosylaminoformimino)-1-(5-phosphoribosyl)-imidazole-4-carboxamide <=> N-(5'-Phospho-D-1'-ribulosylformimino)-5-amino-1-(5''-phospho-D-ribosyl)-4-imidazolecarboxamide (R04640, EC 5.3.1.16). Catalysed by phosphoribosylformimino-5-aminoimidazole carboxamide ribotide isomerase: Clst_2373.
5. N-(5'-Phospho-D-1'-ribulosylformimino)-5-amino-1-(5''-phospho-D-ribosyl)-4-imidazolecarboxamide => D-erythro-1-(Imidazol-4-yl)glycerol 3-phosphate. N-(5'-Phospho-D-1'-ribulosylformimino)-5-amino-1-(5''-phospho-D-ribosyl)-4-imidazolecarboxamide + L-Glutamine <=> D-erythro-1-(Imidazol-4-yl)glycerol 3-phosphate + 1-(5'-Phosphoribosyl)-5-amino-4-imidazolecarboxamide + L-Glutamate (R04558, EC 4.3.2.10). Catalysed by imidazole glycerol-phosphate synthase subunit HisF: hisF (Clst_1763), Clst_2208; imidazole glycerol-phosphate synthase subunit HisH: hisH (Clst_1762).
6. D-erythro-1-(Imidazol-4-yl)glycerol 3-phosphate => 3-(Imidazol-4-yl)-2-oxopropyl phosphate. D-erythro-1-(Imidazol-4-yl)glycerol 3-phosphate <=> 3-(Imidazol-4-yl)-2-oxopropyl phosphate + H2O (R03457, EC 4.2.1.19). Catalysed by imidazoleglycerol-phosphate dehydratase: Clst_2375.
7. 3-(Imidazol-4-yl)-2-oxopropyl phosphate <=> L-Histidinol phosphate. L-Histidinol phosphate + 2-Oxoglutarate <=> 3-(Imidazol-4-yl)-2-oxopropyl phosphate + L-Glutamate (R03243, EC 2.6.1.9). Catalysed by histidinol-phosphate aminotransferase: Clst_0260, Clst_2376.
8. L-Histidinol phosphate => L-Histidinol. L-Histidinol phosphate + H2O <=> L-Histidinol + Orthophosphate (R03013, EC 3.1.3.15). Catalysed by histidinol-phosphatase (PHP family): Clst_0596.
9. L-Histidinol => L-Histidinal. L-Histidinol + NAD+ <=> L-Histidinal + NADH + H+ (R03012, EC 1.1.1.23). Catalysed by histidinol dehydrogenase: Clst_2377.
10. L-Histidinal => L-Histidine. L-Histidinal + H2O + NAD+ <=> L-Histidine + NADH + H+ (R01163, EC 1.1.1.23). Catalysed by histidinol dehydrogenase: Clst_2377.

Further reactions:
* Imidazole-4-acetaldehyde => Imidazole-4-acetate. Imidazole-4-acetaldehyde + NAD+ + H2O <=> Imidazole-4-acetate + NADH + H+ (R04065, EC 1.2.1.3). Catalysed by aldehyde dehydrogenase (NAD+): ald (Clst_2077).

Compounds on the reference map, across all species:
L-Glutamate; 2-Oxoglutarate; L-Aspartate; 5-Phospho-alpha-D-ribose 1-diphosphate; L-Histidine; Carnosine; Histamine; N-Formimino-L-glutamate; Urocanate; L-Histidinol; N-Formyl-L-aspartate; N-Formyl-L-glutamate; L-Histidinol phosphate; N(pi)-Methyl-L-histidine; beta-Alanyl-N(pi)-methyl-L-histidine; 3-(Imidazol-4-yl)-2-oxopropyl phosphate; L-Histidinal; 1-(5-Phospho-D-ribosyl)-ATP; Phosphoribosyl-AMP; Imidazole-4-acetate; Imidazol-5-yl-pyruvate; N-Formimino-L-aspartate; 4-Imidazolone-5-propanoate; 1-(5-Phosphoribosyl)imidazole-4-acetate; D-erythro-1-(Imidazol-4-yl)glycerol 3-phosphate; 1-(5'-Phosphoribosyl)-5-amino-4-imidazolecarboxamide; 5-(5-Phospho-D-ribosylaminoformimino)-1-(5-phosphoribosyl)-imidazole-4-carboxamide; N-(5'-Phospho-D-1'-ribulosylformimino)-5-amino-1-(5''-phospho-D-ribosyl)-4-imidazolecarboxamide; N-Methylhistamine; Imidazole-4-acetaldehyde; (1-Ribosylimidazole)-4-acetate; 4-Imidazolone-5-acetate; 4-(beta-Acetylaminoethyl)imidazole; Hydantoin-5-propionate; Imidazole lactate; Ergothioneine; Thiourocanic acid; 4-Oxoglutaramate; Hercynine; Methylimidazole acetaldehyde; Methylimidazoleacetic acid; N-Carbamyl-L-glutamate; Isoglutamine; Formylisoglutamine; Dihydrourocanate; S-(Hercyn-2-yl)-L-cysteine S-oxide; gamma-L-Glutamyl-S-(hercyn-2-yl)-L-cysteine S-oxide

Related pathways:
* Pentose phosphate pathway; Purine metabolism; Alanine, aspartate and glutamate metabolism
